TGF-beta signaling pathway - Mesitornis unicolor (brown roatelo)
KEGG pathway mui04350
Organism: Mesitornis unicolor (brown roatelo) (Eukaryotes > Animals > Birds > other Neoaves)
Genes are placed on KEGG's reference pathway by orthology. The organism may not use every step.
Class: Environmental Information Processing > Signal transduction

[Interactions and regulation (reference wiring, genes placed by orthology)]
- BMP2 group (BMP2, BMP4, BMP6, 104547370 [BMP2]) activates BMPR1A/ACVR1/104535664 [BMPR1B].
- BMPR1A/ACVR1/104535664 [BMPR1B] activates SMAD1/SMAD9/104538881 [SMAD5] by phosphorylation.
- BMPR1A/ACVR1/104535664 [BMPR1B] binds BMPR2/ACVR2A.
- INHBB activates BMPR1A/ACVR1/104535664 [BMPR1B].
- The complex of Fe3+ + 104540816 [TF] activates TFRC.
- Fe3+ binds 104540816 [TF].
- RGMA/RGMB binds BMPR1A/ACVR1/104535664 [BMPR1B].
- GREM2/GREM1 inhibits BMP4 group (BMP2, BMP4, BMP5, BMP6, BMP7, GDF5, AMH, 104547370 [BMP2]).
- BMP4 group activates BMPR2.
- NBL1 inhibits BMP4 group.
- CHRD inhibits BMP4 group.
- BMP2/BMP4/104547370 [BMP2] activates BMPR1A/ACVR1/104535664 [BMPR1B].
- NOG inhibits BMP4 group.
- BAMBI inhibits BMPR1A/ACVR1/104535664 [BMPR1B].
- SMAD1/SMAD9/104538881 [SMAD5] induces expression of ID2.
- 104534766 [ERK] inhibits SMAD1/SMAD9/104538881 [SMAD5] and SMAD3.
- THBS1 inhibits LTBP1.
- LTBP1 inhibits TGFB2/TGFB3.
- TGFB2/TGFB3 activates TGFBR2/104538496 [TGFBR2].
- TGFBR2/104538496 [TGFBR2] activates 104535946 [RHOA] and 104541262 [PPP2C]/104534919 [PPP2C].
- 104541262 [PPP2C]/104534919 [PPP2C] activates RPS6KB1 by dephosphorylation.
- 104535946 [RHOA] activates ROCK1.
- DCN inhibits TGFB2/TGFB3.
- BAMBI inhibits TGFBR1.
- TGFBR1 activates SMAD3 by phosphorylation.
- SMURF2/SMURF1 inhibits the complex of TGFBR2/104538496 [TGFBR2] + TGFBR1.
- ZFYVE9/104537547 [MADHIP] dissociates from SMAD3.
- SMAD3 activates the complex of TFDP1 + E2F5/E2F4 + RBL1.
- The complex of SKP1 + 104547417 [CUL1] inhibits SMAD3.
- 104541022 [SKI] binds the complex of NCOR1 + SKIL + HDAC1/HDAC2 + SIN3A.
- FMOD inhibits TGFB2/TGFB3.
- LRRC32/NRROS/104534994 [LRRC32] activates TGFB2/TGFB3 by binding.
- TGIF1 inhibits SMAD3.
- FST/104548580 [FST] inhibits INHBA/INHBB/104543390 [INHBE].
- INHBA/INHBB/104543390 [INHBE] activates ACVR2A/ACVR2B.
- INHBA/INHBB/104543390 [INHBE] inhibits TGFB2/TGFB3.
- 104541064 [LEFTY] inhibits TGFB2/TGFB3.
- BAMBI inhibits ACVR1/ACVR1B.
- ACVR1/ACVR1B activates SMAD3 by phosphorylation.
- ACVR1B/ACVR1C activates SMAD3 by phosphorylation.
- SMAD3 induces expression of 104545170 [PITX2].

[Genes]
- CHRD (104543022): LOW QUALITY PROTEIN: chordin [K04657]
- NOG (104544099): noggin [K04658]
- NBL1 (104535031): neuroblastoma suppressor of tumorigenicity 1 [K19558]
- GREM2 (104536798): gremlin-2 [K23318]
- GREM1 (104537347): gremlin-1 [K23318]
- THBS1 (104538813): thrombospondin-1 [K16857]
- DCN (104536039): decorin [K04660]
- FMOD (104546526): fibromodulin [K08121]
- 104541064: left-right determination factor 2-like [K04668]
- FST (104534719): follistatin [K04661]
- 104548580: LOW QUALITY PROTEIN: follistatin-like [K04661]
- BMP2 (104545809): bone morphogenetic protein 2 [K21283]
- 104547370: LOW QUALITY PROTEIN: bone morphogenetic protein 2-like [K21283]
- BMP4 (104541294): bone morphogenetic protein 4 [K04662]
- BMP6 (104541504): bone morphogenetic protein 6 [K16620]
- INHBB (104541634): inhibin beta B chain [K22687]
- 104540816: ovotransferrin-like [K14736]
- BMP5 (104543954): bone morphogenetic protein 5 [K04663]
- BMP7 (104547079): bone morphogenetic protein 7 [K16621]
- GDF5 (104533512): growth/differentiation factor 5 [K04664]
- AMH (104538880): muellerian-inhibiting factor [K04665]
- IFNG (104548570): interferon gamma [K04687]
- LTBP1 (104548323): latent-transforming growth factor beta-binding protein 1 [K19559]
- TGFB2 (104537821): transforming growth factor beta-2 [K13376]
- TGFB3 (104534643): transforming growth factor beta-3 [K13377]
- INHBA (104542939): inhibin beta A chain [K04667]
- 104543390: inhibin beta E chain-like [K22689]
- BMPR1A (104544339): bone morphogenetic protein receptor type-1A [K04673; EC 2.7.11.30]
- 104535664: bone morphogenetic protein receptor type-1B [K13578; EC 2.7.11.30]
- ACVR1 (104533326): activin receptor type-1 [K04675; EC 2.7.11.30]
- BMPR2 (104538861): bone morphogenetic protein receptor type-2 [K04671; EC 2.7.11.30]
- ACVR2A (104548931): activin receptor type-2A isoform X1 [K04670; EC 2.7.11.30]
- TFRC (104548582): transferrin receptor protein 1 [K06503]
- RGMA (104537336): repulsive guidance molecule A [K23096]
- RGMB (104541020): RGM domain family member B [K06847]
- TGFBR1 (104546253): TGF-beta receptor type-1 [K04674; EC 2.7.11.30]
- TGFBR2 (104545180): TGF-beta receptor type-2 [K04388; EC 2.7.11.30]
- 104538496: TGF-beta receptor type-2-like [K04388; EC 2.7.11.30]
- LRRC32 (104538910): leucine-rich repeat-containing protein 32 [K26316]
- 104534994: leucine-rich repeat-containing protein 32-like [K26316]
- NRROS (104536732): negative regulator of reactive oxygen species [K26317]
- ACVR1B (104543080): LOW QUALITY PROTEIN: activin receptor type-1B [K13567; EC 2.7.11.30]
- ACVR2B (104537228): activin receptor type-2B [K13596; EC 2.7.11.30]
- ACVR1C (104544343): activin receptor type-1C [K13568; EC 2.7.11.30]
- BAMBI (104542392): BMP and activin membrane-bound inhibitor homolog [K10162]
- SMAD1 (104548891): mothers against decapentaplegic homolog 1 [K04676]
- 104538881: mothers against decapentaplegic homolog 5 isoform X1 [K16790]
- SMAD9 (104541625): mothers against decapentaplegic homolog 9 isoform X1 [K16791]
- SMAD3 (104536758): mothers against decapentaplegic homolog 3 isoform X1 [K23605]
- SMURF2 (104539221): E3 ubiquitin-protein ligase SMURF2 [K04678; EC 2.3.2.26]
- SMURF1 (104534219): E3 ubiquitin-protein ligase SMURF1 [K04678; EC 2.3.2.26]
- ZFYVE9 (104538014): zinc finger FYVE domain-containing protein 9 isoform X1 [K04679]
- 104537547: zinc finger FYVE domain-containing protein 16-like [K04679]
- 104547417: cullin-1 [K03347]
- SKP1 (104548352): S-phase kinase-associated protein 1 [K03094]
- 104534766: mitogen-activated protein kinase 1 [K04371; EC 2.7.11.24]
- 104535946: transforming protein RhoA [K04513]
- ROCK1 (104544086): rho-associated protein kinase 1 [K04514; EC 2.7.11.39]
- 104541262: serine/threonine-protein phosphatase 2A catalytic subunit alpha isoform [K04382; EC 3.1.3.16]
- 104534919: serine/threonine-protein phosphatase 2A catalytic subunit beta isoform [K04382; EC 3.1.3.16]
- RPS6KB1 (104536107): ribosomal protein S6 kinase beta-1 isoform X1 [K04688; EC 2.7.11.1]
- ID2 (104535552): DNA-binding protein inhibitor ID-2 [K17693]
- RBL1 (104533699): retinoblastoma-like protein 1 [K04681]
- E2F5 (104538025): transcription factor E2F5 [K04682]
- E2F4 (104534055): transcription factor E2F4 [K04682]
- TFDP1 (104541133): transcription factor Dp-1 isoform X1 [K04683]
- CREBBP (104541933): CREB-binding protein [K04498; EC 2.3.1.48]
- EP300 (104543391): LOW QUALITY PROTEIN: histone acetyltransferase p300 [K04498; EC 2.3.1.48]
- SP1 (104541243): transcription factor Sp1 [K04684]
- SKIL (104537134): ski-like protein isoform X1 [K18499]
- 104541022: ski oncogene [K26503]
- SIN3A (104533506): paired amphipathic helix protein Sin3a [K11644]
- HDAC1 (104534736): histone deacetylase 1 [K06067; EC 3.5.1.98]
- HDAC2 (104542622): histone deacetylase 2 [K06067; EC 3.5.1.98]
- NCOR1 (104548286): nuclear receptor corepressor 1 [K04650]
- TGIF1 (104543361): homeobox protein TGIF1 [K19383]
- 104545170: LOW QUALITY PROTEIN: pituitary homeobox 2-like [K04686]
